Malonyl-CoA biosynthesis in Ruminococcus bromii

Class: Lipid metabolism. Proteins placed by automatic annotation (unreviewed entries).

Sub-pathway: malonyl-CoA from acetyl-CoA
Step 1 of 1: biotin carboxylase (EC 6.3.4.14). Genes: cfiB (RBATCC27255_00783, A0A2N0UWQ5)
  N(6)-biotinyl-L-lysyl-[protein] + hydrogencarbonate + ATP = N(6)-carboxybiotinyl-L-lysyl-[protein] + ADP + phosphate + H(+) [RHEA:13501]
Step 1 of 1: acetyl-CoA carboxytransferase (EC 2.1.3.15). Genes: accD (RBATCC27255_00784, A0A2N0UWM0), accA (RBATCC27255_00785, A0A2N0UWR2)
  N(6)-carboxybiotinyl-L-lysyl-[protein] + acetyl-CoA = N(6)-biotinyl-L-lysyl-[protein] + malonyl-CoA [RHEA:54728]
